Selenocysteinyl-tRNA(Sec) biosynthesis in Kingella oralis ATCC 51147

Class: Aminoacyl-tRNA biosynthesis. Proteins placed by automatic annotation (unreviewed entries).

Sub-pathway: L-seryl-tRNA(Sec) from L-serine and tRNA(Sec)
Step 1 of 1: serine--tRNA ligase (EC 6.1.1.11). Genes: serS (GCWU000324_02681, C4GLV8)
  tRNA(Ser) + L-serine + ATP = L-seryl-tRNA(Ser) + AMP + diphosphate + H(+) [RHEA:12292]
  tRNA(Sec) + L-serine + ATP = L-seryl-tRNA(Sec) + AMP + diphosphate + H(+) [RHEA:42580]
